EMBL GEMs Mycoplasma cloacale ATCC 35276: Inorganic Ion Transport and Metabolism
Organism: Mycoplasma cloacale ATCC 35276
6 reactions and 1 gene.
The model file names no subsystems; reactions are grouped by the subsystem or pathway that their identifiers have in BiGG, VMH, KEGG or MetaCyc, so a group may be only a fragment of its pathway.

reaction | equation | compartment | EC | gene rule | PMID
MG2t3_2pp: Magnesium (Mg+2) transport in/out via proton antiport (periplasm) | 2 H+ [cytosol] + Magnesium [periplasm] <-> Magnesium [cytosol] + 2 H+ [periplasm] | several | - | - | -
MG2uabcpp: Magnesium (Mg+2) ABC transporter (ubtake, periplasm) | ATP [cytosol] + H2O [cytosol] + Magnesium [periplasm] -> ADP [cytosol] + H+ [cytosol] + Magnesium [cytosol] + Phosphate [cytosol] | several | 3.6.3.2 | WP_029330124.1 | -
NH4tpp: Ammonia reversible transport (periplasm) | Ammonium [periplasm] <-> Ammonium [cytosol] | several | - | none (spontaneous) | -
O2tpp: O2 transport via diffusion (periplasm) | O2 [periplasm] <-> O2 [cytosol] | several | - | none (spontaneous) | -
NI2t3pp: Nickle (Ni+2) transport out via proton antiport (periplasm) | Nickel [cytosol] + H+ [periplasm] -> H+ [cytosol] + Nickel [periplasm] | several | - | - | -
NI2uabcpp: Nickel transport via ABC system (uptake, periplasm) | ATP [cytosol] + H2O [cytosol] + Nickel [periplasm] -> ADP [cytosol] + H+ [cytosol] + Nickel [cytosol] + Phosphate [cytosol] | several | 3.6.3.24 | WP_029330124.1 | -